Amino acid metabolism > biosynthesis > glutamate family > histidine > imidazoleglycerol-phosphate dehydratase
Trochodendron aralioides, MapMan bin assignment (PLAZA 5.0)

Identifier: 4.1.1.2.6
Parent bin: Amino acid metabolism > biosynthesis > glutamate family > histidine

Genes assigned to this bin (2):
- TAR365G0475
- TAR636G0642
